CTP biosynthesis via salvage pathway in Massilia eurypsychrophila

Class: Pyrimidine metabolism. Proteins placed by automatic annotation (unreviewed entries).

Sub-pathway: CTP from cytidine
Step 1 of 3: uridine/cytidine kinase (EC 2.7.1.48). Genes: udk (CR105_25490, A0A2G8T832)
  cytidine + ATP = CMP + ADP + H(+) [RHEA:24674]
  uridine + ATP = UMP + ADP + H(+) [RHEA:16825]
